Multi-process regulation > phosphatidylinositol and inositol phosphate system > biosynthesis > myo-inositol-1-phosphate synthase (MIPS)
Olea europaea, MapMan bin assignment (PLAZA 5.0)

Identifier: 27.5.1.3
Parent bin: Multi-process regulation > phosphatidylinositol and inositol phosphate system > biosynthesis

Genes assigned to this bin (2):
- Oeu032169.1
- Oeu056586.1
